MapMan bin: RNA processing > pre-mRNA splicing > U12-type-intron-specific minor spliceosome > splicing factor (RBM48)
Species: Lactuca sativa
Database: MapMan bin assignment (PLAZA 5.0)
Identifier: 16.2.4.4
Parent bin: RNA processing > pre-mRNA splicing > U12-type-intron-specific minor spliceosome

Genes assigned to this bin (2):
- Lsat_1_v5_gn_9_120260
- Lsat_1_v5_gn_8_155560
